Reactions with no subsystem in Rickettsia bellii RML369 C
Subsystem of EMBL GEMs Rickettsia bellii RML369 C, a genome-scale metabolic model of Rickettsia bellii RML369 C. It holds 6 reactions and 4 genes.

1. Oxygen Independent coproporphyrinogen-III oxidase (CPPPGOAN2_1)
   2 S-Adenosyl-L-methionine + Coproporphyrinogen III + 2 NADPH + 2 Ferredoxin (oxidized form 4:2) => 2 CO2 + 2 5'-Deoxyadenosine + 2 H+ + 2 L-Methionine + 2 NADP+ + Protoporphyrinogen IX + 2 Ferredoxin (reduced form 4:2)  (cytosol)
   Genes: WP_011477804.1

2. Biomass reaction (Growth)
   0.000215957 10-Formyltetrahydrofolate + 0.497466 L-Alanine + 0.000215957 S-Adenosyl-L-methionine + 0.286451 L-Arginine + 0.233442 L-Asparagine + 0.233442 L-Aspartate + 52.4155 ATP + 0.00504062 Calcium + 0.00504062 Chloride + 0.000557809 CoA + 9.68419e-05 Co2+ + 0.129292 CTP + 0.000686609 Cu2+ + 0.0886878 L-Cysteine + 0.0253397 DATP + 0.0261638 DCTP + 0.0261638 DGTP + 0.0253397 DTTP + 0.000215957 FAD + 0.00650293 Fe2+ + 0.00756142 Fe3+ + 0.254849 L-Glutamine + 0.254849 L-Glutamate + 0.59329 Glycine + 0.208303 GTP + 47.0666 H2O + 0.0917461 L-Histidine + 0.281354 L-Isoleucine + 0.189029 Potassium + 0.436303 L-Leucine + 0.332324 L-Lysine + 0.148832 L-Methionine + 0.00840103 Magnesium + 0.000215957 5,10-Methylenetetrahydrofolate + 0.000669178 Mn2+ + 9.68419e-05 Menaquinol 8 + 0.00177318 NAD+ + 0.000432883 NADP+ + 0.179414 L-Phenylalanine + 0.214074 L-Proline + 0.000215957 Pyridoxal 5'-phosphate + 0.000215957 Riboflavin + 0.208977 L-Serine + 0.004201 Sulfate + 0.000215957 5,6,7,8-Tetrahydrofolate + 0.000215957 Thiamine diphosphate + 0.245675 L-Threonine + 0.0550478 L-Tryptophan + 0.133541 L-Tyrosine + 0.0968419 Undecaprenyl-diphospho-N-acetylmuramoyl-(N-acetylglucosamine)-L-ala-D-glu-meso-2,6-diaminopimeloyl-D-ala-D-ala + 0.139553 UTP + 0.409798 L-Valine + 0.000330231 Zinc => 52.2462 ADP + 52.2462 H+ + 52.242 Phosphate + 0.749462 Diphosphate  (cytosol)

3. Glutaredoxin reductase (GRXR), EC 1.8.4.2
   Glutaredoxin (oxidized) + 2 Reduced glutathione => Glutaredoxin (reduced) + Oxidized glutathione  (cytosol)
   Genes: WP_011477752.1 or WP_041804933.1

4. 3 hydroxyacyl CoA dehydrogenase  acetoacetyl CoA (HACD1_2)
   Acetoacetyl-CoA + H+ + NADH <=> NAD+ + S 3 Hydroxybutyryl CoA  (cytosol)

5. 3 hydroxyacyl CoA dehydratase  3 hydroxybutanoyl CoA (ECOAH1_2)
   S 3 Hydroxybutyryl CoA <=> Crotonoyl-CoA + H2O  (cytosol)

6. KDOCT, EC 2.7.7.38
   CTP + 3-Deoxy-D-manno-2-octulosonate => CMP-3-deoxy-D-manno-octulosonate + Diphosphate  (cytosol)
   Genes: WP_011477649.1